AMP biosynthesis via de novo pathway in Sanguibacter keddieii DSM 10542

Class: Purine metabolism. Proteins placed by automatic annotation (unreviewed entries).

Sub-pathway: AMP from IMP
Step 1 of 2: adenylosuccinate synthase (EC 6.3.4.4). Genes: purA (Sked_35160, D1BEW8)
  IMP + L-aspartate + GTP = N(6)-(1,2-dicarboxyethyl)-AMP + GDP + phosphate + 2 H(+) [RHEA:15753]
